1,3-β-D-glucan biosynthesis

Organism: Oryza nivara
Source: OnivaraCyc enzyme list, placed on PMN pathways by enzyme name (computationally predicted pathway/genome database)

Identifier: PWY-6773
Synonyms: callose biosynthesis
Pathway class: Polysaccharide Biosynthesis
Evidence in the reference record: computational

Summary (from the reference record of this pathway):
Cell walls of higher plants contain callose, which is a linear homopolysaccharide made up a 1,3-β-D-glucan with β-1,6 branches. Callose plays an important role in many processes associated with plant development and in response to environmental stimuli in the form of abiotic and biotic stresses. Callose is also a transitory component of cell plate involved in the formation of new walls during cell division. It is a structural component of plasmodesmatal canals, and is also found in developing cell walls of fibre cells and cotton seed hairs [PMID 19410266]. The source for the sugar units for callose biosynthesis is UDP-D-glucose, and the main enzyme in callose biosynthesis is callose synthase. The molecular mechanism underlying callose biosynthesis is still poorly understood. Molecular studies have revealed a set of genes in Arabidopsis genome that catalyze and degrade callose [PMID 19286936]. 12 glucan synthase like (GSL) genes appear to be involved in male gametogenesis in Arabidopsis [PMID 18315544]. Two genes, GSL1 and GSL5, are also known to play a role in pollen development and fertility [PMID 16021399]. Callose is degraded by β-1,3-glucanases [PMID 11785931]. See [PMID 19816126] for a review.

Reaction steps:
1. UDP-α-D-glucose + a 1,3-β-D-glucan => a 1,3-β-D-glucan + UDP (EC 2.4.1.34; 13-BETA-GLUCAN-SYNTHASE-RXN)
   enzyme: callose synthase, encoded by ONIVA01G35670, ONIVA06G06110, ONIVA06G00850, ONIVA02G11650, ONIVA05G12890, ONIVA01G29540, ONIVA01G20840, ONIVA01G20870, ONIVA09G11620, ONIVA03G01850, ONIVA02G41310, ONIVA06G31130

Genes (12): ONIVA01G35670, ONIVA06G06110, ONIVA06G00850, ONIVA02G11650, ONIVA05G12890, ONIVA01G29540, ONIVA01G20840, ONIVA01G20870, ONIVA09G11620, ONIVA03G01850, ONIVA02G41310, ONIVA06G31130
